# Pyruvate metabolism - Mycobacterium canettii CIPT 140070017
KEGG pathway mcz00620
Organism: Mycobacterium canettii CIPT 140070017 (Prokaryotes > Bacteria > Actinomycetota > Mycobacterium)
The steps and any description are KEGG's general ones. This genome's genes are matched to them by orthology.
Class: Metabolism > Carbohydrate metabolism

[Pyruvate oxidation, pyruvate => acetyl-CoA (module M00307, complete in this genome)]
Step 1: Pyruvate + Thiamin diphosphate => 2-(alpha-Hydroxyethyl)thiamine diphosphate. Pyruvate + Thiamin diphosphate <=> 2-(alpha-Hydroxyethyl)thiamine diphosphate + CO2 (R00014, EC 1.2.4.1). Catalysed by pyruvate dehydrogenase E1 component: aceE (BN45_50573).
Step 2: 2-(alpha-Hydroxyethyl)thiamine diphosphate + Enzyme N6-(lipoyl)lysine <=> [Dihydrolipoyllysine-residue acetyltransferase] S-acetyldihydrolipoyllysine + Thiamin diphosphate (R03270, EC 1.2.4.1). Catalysed by pyruvate dehydrogenase E1 component: aceE.
Step 3: [Dihydrolipoyllysine-residue acetyltransferase] S-acetyldihydrolipoyllysine <=> Acetyl-CoA + Enzyme N6-(dihydrolipoyl)lysine. Acetyl-CoA + Enzyme N6-(dihydrolipoyl)lysine <=> CoA + [Dihydrolipoyllysine-residue acetyltransferase] S-acetyldihydrolipoyllysine (R02569, EC 2.3.1.12). Catalysed by pyruvate dehydrogenase E2 component (dihydrolipoyllysine-residue acetyltransferase): dlaT (BN45_50542).
  Alternative to steps 1-3: Pyruvate => Acetyl-CoA. Pyruvate + CoA + NAD+ <=> Acetyl-CoA + CO2 + NADH + H+ (R00209, EC 1.2.1.104). Catalysed by pyruvate dehydrogenase E1 component: aceE; dihydrolipoyl dehydrogenase: lpd (BN45_10511); pyruvate dehydrogenase E2 component (dihydrolipoyllysine-residue acetyltransferase): dlaT. Alternatively: 2 Reduced ferredoxin + Acetyl-CoA + CO2 + 2 H+ <=> 2 Oxidized ferredoxin + Pyruvate + CoA (R01196, EC 1.2.7.11). Catalysed by 2-oxoglutarate/2-oxoacid ferredoxin oxidoreductase subunit alpha: BN45_50837; 2-oxoglutarate/2-oxoacid ferredoxin oxidoreductase subunit beta: BN45_50836.
Step 4: Enzyme N6-(dihydrolipoyl)lysine <=> Enzyme N6-(lipoyl)lysine. Enzyme N6-(dihydrolipoyl)lysine + NAD+ <=> Enzyme N6-(lipoyl)lysine + NADH + H+ (R07618, EC 1.8.1.4). Catalysed by dihydrolipoyl dehydrogenase: lpd.

[Phosphate acetyltransferase-acetate kinase pathway, acetyl-CoA => acetate (module M00579, complete in this genome)]
Step 1: Acetyl-CoA <=> Acetyl phosphate. Acetyl-CoA + Orthophosphate <=> CoA + Acetyl phosphate (R00230, EC 2.3.1.8). Catalysed by phosphate acetyltransferase: pta (BN45_10446).
Step 2: Acetyl phosphate <=> Acetate. ATP + Acetate <=> ADP + Acetyl phosphate (R00315, EC 2.7.2.1). Catalysed by acetate kinase: ackA (BN45_10447).

[Further reactions]
  Pyruvate <=> Phosphoenolpyruvate. ATP + Pyruvate + Orthophosphate <=> AMP + Phosphoenolpyruvate + Diphosphate (R00206, EC 2.7.9.1). Catalysed by pyruvate, orthophosphate dikinase: ppdK (BN45_30176).
  Oxaloacetate <=> (S)-Malate. (S)-Malate + NAD+ <=> Oxaloacetate + NADH + H+ (R00342, EC 1.1.1.37). Catalysed by malate dehydrogenase: mdh (BN45_30303).
  Phosphoenolpyruvate => Pyruvate. ATP + Pyruvate <=> ADP + Phosphoenolpyruvate (R00200, EC 2.7.1.40). Catalysed by pyruvate kinase: pykA (BN45_40085).
  Acetyl phosphate => Acetate. Acetyl phosphate + H2O <=> Acetate + Orthophosphate (R00317, EC 3.6.1.7). Catalysed by acylphosphatase: acyP (BN45_51333).
  Acetate <=> Acetyl adenylate. ATP + Acetate <=> Diphosphate + Acetyl adenylate (R00316, EC 6.2.1.1). Catalysed by acetyl-CoA synthetase: acs (BN45_110020).
  Acetyl adenylate <=> Acetyl-CoA. Acetyl adenylate + CoA <=> AMP + Acetyl-CoA (R00236, EC 6.2.1.1). Catalysed by acetyl-CoA synthetase: acs.
  Acetyl-CoA => Acetoacetyl-CoA. 2 Acetyl-CoA <=> CoA + Acetoacetyl-CoA (R00238, EC 2.3.1.9). Catalysed by acetyl-CoA C-acetyltransferase: ltp (BN45_100014), fadA (BN45_10267), fadA (BN45_20150), BN45_20211, fadA (BN45_30114), fadA (BN45_30404), BN45_50132.
  Acetyl-CoA => (S)-Malate. (S)-Malate + CoA <=> Acetyl-CoA + H2O + Glyoxylate (R00472, EC 2.3.3.9). Catalysed by malate synthase: glcB (BN45_50100).
  (S)-Malate <=> Pyruvate. (S)-Malate + NAD+ <=> Pyruvate + CO2 + NADH + H+ (R00214, EC 1.1.1.38). Catalysed by malate dehydrogenase (oxaloacetate-decarboxylating): mez (BN45_50689).
  Pyruvate => Oxaloacetate. ATP + Pyruvate + HCO3- <=> ADP + Orthophosphate + Oxaloacetate (R00344, EC 6.4.1.1). Catalysed by pyruvate carboxylase: pca (BN45_51381).
  Acetyl-CoA => Malonyl-CoA. ATP + Acetyl-CoA + HCO3- <=> ADP + Orthophosphate + Malonyl-CoA (R00742, EC 6.4.1.2). Catalysed by acetyl-CoA carboxylase biotin carboxyl carrier protein: TB7 (BN45_60247); acetyl-CoA/propionyl-CoA/long-chain acyl-CoA carboxylase, biotin carboxylase, biotin carboxyl carrier protein: accA (BN45_60323); acetyl-CoA/propionyl-CoA carboxylase carboxyl transferase subunit: accD (BN45_50579).
  Acetyl-CoA => alpha-Isopropylmalate. alpha-Isopropylmalate + CoA <=> Acetyl-CoA + 3-Methyl-2-oxobutanoic acid + H2O (R01213, EC 2.3.3.13). Catalysed by 2-isopropylmalate synthase: leuA (BN45_110069).
  Phosphoenolpyruvate => Pyruvate. Nucleoside triphosphate + Pyruvate <=> NDP + Phosphoenolpyruvate (R02320, EC 2.7.1.40). Catalysed by pyruvate kinase: pykA.
  Oxaloacetate <=> Phosphoenolpyruvate. GTP + Oxaloacetate <=> GDP + Phosphoenolpyruvate + CO2 (R00431, EC 4.1.1.32). Catalysed by phosphoenolpyruvate carboxykinase (GTP): BN45_10233.
  Oxaloacetate <=> Phosphoenolpyruvate. ITP + Oxaloacetate <=> IDP + Phosphoenolpyruvate + CO2 (R00726, EC 4.1.1.32). Catalysed by phosphoenolpyruvate carboxykinase (GTP): BN45_10233.
  (S)-Malate <=> Fumarate. (S)-Malate <=> Fumarate + H2O (R01082, EC 4.2.1.2). Catalysed by fumarate hydratase, class II: fum (BN45_30140).
  Fumarate => Succinate. Quinone + Succinate <=> Hydroquinone + Fumarate (R02164, EC 1.3.5.1). Catalysed by succinate dehydrogenase flavoprotein subunit: frdA (BN45_40028); succinate dehydrogenase iron-sulfur subunit: frdB (BN45_40029); succinate dehydrogenase subunit C: frdC (BN45_40030); succinate dehydrogenase subunit D: frdD (BN45_40031).
  (S)-Malate <=> Oxaloacetate. (S)-Malate + FAD <=> Oxaloacetate + FADH2 (R01257, EC 1.1.5.4). Catalysed by malate dehydrogenase (quinone): mqo (BN45_51248).
  (S)-Lactate => Pyruvate. (S)-Lactate + 2 Ferricytochrome c <=> Pyruvate + 2 Ferrocytochrome c + 2 H+ (R00196, EC 1.1.2.3). Catalysed by L-lactate dehydrogenase (cytochrome): lldD (BN45_50137).
  Ethanol <=> Acetaldehyde. Ethanol + NADP+ <=> Acetaldehyde + NADPH + H+ (R00746, EC 1.1.1.2). Catalysed by alcohol dehydrogenase (NADP+): adhC (BN45_60026).
  Acetaldehyde <=> Acetyl-CoA. Acetaldehyde + CoA + NAD+ <=> Acetyl-CoA + NADH + H+ (R00228, EC 1.2.1.10). Catalysed by acetaldehyde dehydrogenase: hsaG (BN45_100030).
  Acetaldehyde <=> Acetate. Acetaldehyde + NAD+ + H2O <=> Acetate + NADH + H+ (R00710, EC 1.2.1.3). Catalysed by aldehyde dehydrogenase (NAD+): BN45_10165, BN45_10245, aldA (BN45_20037).
  Acetaldehyde <=> Acetate. Acetaldehyde + NADP+ + H2O <=> Acetate + NADPH + H+ (R00711, EC 1.2.1.-). Catalysed by aldehyde dehydrogenase: BN45_10507.
  Ethanol <=> Acetaldehyde. Ethanol + NAD+ <=> Acetaldehyde + NADH + H+ (R00754, EC 1.1.1.1). Catalysed by S-(hydroxymethyl)glutathione dehydrogenase / alcohol dehydrogenase: adhB (BN45_20030); alcohol dehydrogenase, propanol-preferring: adhA (BN45_50127).
  (R)-S-Lactoylglutathione => (R)-Lactate. (R)-S-Lactoylglutathione + H2O <=> Glutathione + (R)-Lactate (R01736, EC 3.1.2.6). Catalysed by hydroxyacylglutathione hydrolase: BN45_50972.

[Modules complete in this genome]
  Phosphate acetyltransferase-acetate kinase pathway, acetyl-CoA => acetate (M00579)
  Pyruvate oxidation, pyruvate => acetyl-CoA (M00307)
